Coenzyme metabolism > iron-sulfur cluster assembly machinery > plastidial SUF system > transfer phase > scaffold protein (NFU1/2/3)
Carica papaya, MapMan bin assignment (PLAZA 5.0)

Identifier: 7.11.1.2.2
Parent bin: Coenzyme metabolism > iron-sulfur cluster assembly machinery > plastidial SUF system > transfer phase

Genes assigned to this bin (2):
- Cpa.g.c34934.1
- Cpa.g.sc30.41
